MapMan bin: Amino acid metabolism > amino acid racemization
Species: Zoysia japonica ssp. nagirizaki
Database: MapMan bin assignment (PLAZA 5.0)
Identifier: 4.3
Parent bin: Amino acid metabolism
Child terms with annotated genes: Amino acid metabolism > amino acid racemization > PLP-independent amino acid racemase (1)

Amino acid metabolism > amino acid racemization > PLP-independent amino acid racemase (1):
- Zjn_sc00043.1.g02420.1.sm.mkhc
